A KEGG organism pathway
Organism: Sellimonas intestinalis (Prokaryotes > Bacteria > Clostridia > Sellimonas)
The steps and any description are KEGG's general ones. This genome's genes are matched to them by orthology.

## Reactions
L-Aspartate => 4-Phospho-L-aspartate. ATP + L-Aspartate <=> ADP + 4-Phospho-L-aspartate (R00480, EC 2.7.2.4). Catalysed by aspartate kinase: K5I26_07785, K5I26_11695.
Pyruvate + L-Aspartate 4-semialdehyde => (2S,4S)-4-Hydroxy-2,3,4,5-tetrahydrodipicolinate. L-Aspartate 4-semialdehyde + Pyruvate <=> (2S,4S)-4-Hydroxy-2,3,4,5-tetrahydrodipicolinate + H2O (R10147, EC 4.3.3.7). Catalysed by 4-hydroxy-tetrahydrodipicolinate synthase: dapA (K5I26_07740), K5I26_08245.
(2S,4S)-4-Hydroxy-2,3,4,5-tetrahydrodipicolinate => 2,3,4,5-Tetrahydrodipicolinate. 2,3,4,5-Tetrahydrodipicolinate + NAD+ + H2O <=> (2S,4S)-4-Hydroxy-2,3,4,5-tetrahydrodipicolinate + NADH + H+ (R04198, EC 1.17.1.8). Catalysed by 4-hydroxy-tetrahydrodipicolinate reductase: dapB (K5I26_07745).
(2S,4S)-4-Hydroxy-2,3,4,5-tetrahydrodipicolinate => 2,3,4,5-Tetrahydrodipicolinate. 2,3,4,5-Tetrahydrodipicolinate + NADP+ + H2O <=> (2S,4S)-4-Hydroxy-2,3,4,5-tetrahydrodipicolinate + NADPH + H+ (R04199, EC 1.17.1.8). Catalysed by 4-hydroxy-tetrahydrodipicolinate reductase: dapB.

## Other genes on the map
K5I26_08930: accessory gene regulator
asd (K5I26_12795): aspartate-semialdehyde dehydrogenase [K00133; EC 1.2.1.11]

Name of this pathway: Monobactam biosynthesis - Sellimonas intestinalis
KEGG pathway sint00261
Class: Metabolism > Biosynthesis of other secondary metabolites
